Flavonoid biosynthesis

Organism: Physcomitrella patens
Source: Plant Reactome R-PPA-1119531; GO: flavonoid biosynthetic process (GO:0009813)

Inferred computationally, by protein orthology, from the curated rice pathway; names of forms and residue numbers follow that pathway's proteins.

Part of: Secondary metabolism

Steps (the source gives no order):

(1) Naringenin-chalcone synthase
Equation: 4-coumaroyl-CoA + coumaroyl-CoA + 3 Mal-CoA → apigenin + 3 CO2 + 4 CoA-SH
Takes place in: cytosol
Catalyst: chalcone synthase, naringenin-chalcone synthase activity (EC 2.3.1.74)
Where:
  Mal-CoA = malonyl-CoA(5-)
  CoA-SH = coenzyme A(4-)
  chalcone synthase = any of Homologues of chalcone synthase (LOC_OS11G32650.1), Homologues of chalcone synthase (LOC_OS07G11440.1)
  Homologues of chalcone synthase (LOC_OS11G32650.1) = any of LOC112279075, LOC112272843, Pp3c18_5400, LOC112279843, Pp3c19_13790, LOC112288360, Pp3c2_36540, Pp3c21_7690, LOC112276928, LOC112279776, LOC112294401, LOC112276938, Pp3c19_13670, LOC112276939, LOC112274269, LOC112278883, LOC112273837
  Homologues of chalcone synthase (LOC_OS07G11440.1) = any of LOC112279075, LOC112272843, Pp3c18_5400, LOC112279843, Pp3c19_13790, LOC112288360, Pp3c2_36540, Pp3c21_7690, LOC112276928, LOC112279776, LOC112294401, LOC112276938, LOC112276939, LOC112274269, LOC112278883, LOC112273837

(2) 4-coumaroyl-CoA+coumaroyl-CoA+malonyl-CoA+NADPH->isoliquiritigenin+coenzyme A+CO2+NADP++H2O
Equation: 4-coumaroyl-CoA + coumaroyl-CoA + NADPH + 3 Mal-CoA + H+ → isoliquiritigenin + 3 CO2 + NADP+ + H2O + 4 CoA-SH
Takes place in: cytosol
Catalyst: chalcone synthase, acyltransferase activity, transferring groups other than amino-acyl groups (EC 2.3.1)

Members (17): LOC112272843, LOC112273837, LOC112274269, LOC112276928, LOC112276938, LOC112276939, LOC112278883, LOC112279075, LOC112279776, LOC112279843, LOC112288360, LOC112294401, Pp3c18_5400, Pp3c19_13670, Pp3c19_13790, Pp3c21_7690, Pp3c2_36540